KDO(2)-lipid A biosynthesis in Microvirga guangxiensis

Class: Glycolipid biosynthesis. Proteins placed by automatic annotation (unreviewed entries).

Other members. Genes: acpP (SAMN02927923_00226, A0A1G5BFS3)
